Organism: Ligilactobacillus ceti DSM 22408. Proteins placed by automatic annotation (unreviewed entries).

Sub-pathway: D-glyceraldehyde 3-phosphate and glycerone phosphate from D-glucose
Step 2 of 4: glucose-6-phosphate isomerase (EC 5.3.1.9). Genes: pgi (IV53_GL001099, A0A0R2KUU1)
  alpha-D-glucose 6-phosphate = beta-D-fructose 6-phosphate [RHEA:11816]
Step 3 of 4: 6-phosphofructokinase (EC 2.7.1.11). Genes: pfkA (IV53_GL000915, A0A0R2KI16)
  beta-D-fructose 6-phosphate + ATP = beta-D-fructose 1,6-bisphosphate + ADP + H(+) [RHEA:16109]

Sub-pathway: D-glyceraldehyde 3-phosphate from glycerone phosphate
Step 1 of 1: triose-phosphate isomerase (EC 5.3.1.1). Genes: tpiA (IV53_GL001068, A0A0R2KG04)
  D-glyceraldehyde 3-phosphate = dihydroxyacetone phosphate [RHEA:18585]

Sub-pathway: pyruvate from D-glyceraldehyde 3-phosphate
Step 2 of 5: phosphoglycerate kinase (EC 2.7.2.3). Genes: pgk (IV53_GL001069, A0A0R2KFW4)
  (2R)-3-phosphoglycerate + ATP = (2R)-3-phospho-glyceroyl phosphate + ADP [RHEA:14801]
Step 3 of 5: phosphoglycerate mutase (2,3-diphosphoglycerate-dependent) (EC 5.4.2.11); phosphoglycerate mutase (2,3-diphosphoglycerate-independent) (EC 5.4.2.12). Genes: gpmA (IV53_GL000378, A0A0R2KGD3)
  (2R)-2-phosphoglycerate = (2R)-3-phosphoglycerate [RHEA:15901]
Step 4 of 5: phosphopyruvate hydratase (EC 4.2.1.11). Genes: eno (IV53_GL001067, A0A0R2KFW2)
  (2R)-2-phosphoglycerate = phosphoenolpyruvate + H2O [RHEA:10164]
Step 5 of 5: pyruvate kinase (EC 2.7.1.40). Genes: IV53_GL000914 (A0A0R2KHU1)
  pyruvate + ATP = phosphoenolpyruvate + ADP + H(+) [RHEA:18157]

Pathway: glycolysis (carbohydrate degradation) in Ligilactobacillus ceti DSM 22408.
